Organism: Eragrostis curvula
Source: MapMan bin assignment (PLAZA 5.0)

Component NQO1 (1):
EJB05_10826

Component NQO2 (1):
EJB05_36877

Component NQO3 (1):
EJB05_04876

MapMan bin: Cellular respiration > oxidative phosphorylation > NADH dehydrogenase complex > module N (electron input)
Identifier: 2.4.1.1
Parent bin: Cellular respiration > oxidative phosphorylation > NADH dehydrogenase complex
Child terms with annotated genes: Cellular respiration > oxidative phosphorylation > NADH dehydrogenase complex > module N (electron input) > component NQO1 (1); Cellular respiration > oxidative phosphorylation > NADH dehydrogenase complex > module N (electron input) > component NQO2 (1); Cellular respiration > oxidative phosphorylation > NADH dehydrogenase complex > module N (electron input) > component NQO3 (1)
